Streptomycin biosynthesis - Claveliimonas bilis
KEGG pathway cbil00521
Organism: Claveliimonas bilis (Prokaryotes > Bacteria > Clostridia > Claveliimonas)
Genes are placed on KEGG's reference pathway by orthology. The organism may not use every step.
Class: Metabolism > Biosynthesis of other secondary metabolites

Streptomycin is an aminocyclitol-aminoglycoside antibiotic produced by Streptomyces griseus. Streptomycin consists of aminocyclitol (streptidine), 6-deoxyhexose (streptose), and N-methyl-L-glucosamine moieties, which are formed by independent biosynthetic pathways. All of the moieties are derived from D-glucose. The streptidine moiety is synthesized via myo-inositol, which is then oxidized at C-1 and transaminated to give scyllo-inosamine. After phosphorylation, the compound is transamidinated by arginine. The same procedure is repeated at the C-3 position. The streptose moiety is made from D-glucose via a dTDP-glucose pathway. The exact biosynthetic route for the N-methyl-L-glucosamine moiety is unknown, though the biosynthetic gene cluster have been proposed.

dTDP-L-Rha biosynthesis, Glc-1P => dTDP-L-Rha (module M00793, complete in this genome)
1. D-Glucose 1-phosphate => dTDP-glucose. dTTP + D-Glucose 1-phosphate <=> Diphosphate + dTDP-glucose (R02328, EC 2.7.7.24). Catalysed by glucose-1-phosphate thymidylyltransferase: rfbA (EUBC25_03680).
2. dTDP-glucose => dTDP-4-oxo-6-deoxy-D-glucose. dTDP-glucose <=> dTDP-4-oxo-6-deoxy-D-glucose + H2O (R06513, EC 4.2.1.46). Catalysed by dTDP-glucose 4,6-dehydratase: EUBC25_03670.
3. dTDP-4-oxo-6-deoxy-D-glucose <=> dTDP-4-dehydro-beta-L-rhamnose (R06514, EC 5.1.3.13). Catalysed by dTDP-4-dehydrorhamnose 3,5-epimerase: EUBC25_03650.
4. dTDP-4-dehydro-beta-L-rhamnose => dTDP-L-rhamnose. dTDP-L-rhamnose + NADP+ <=> dTDP-4-dehydro-beta-L-rhamnose + NADPH + H+ (R02777, EC 1.1.1.133). Catalysed by dTDP-4-dehydrorhamnose reductase: EUBC25_03660.

Further reactions
- D-Glucose 1-phosphate <=> D-Glucose 6-phosphate (R08639, EC 5.4.2.2). Catalysed by phosphoglucomutase: EUBC25_15060.
- D-Glucose => D-Glucose 6-phosphate. ATP + D-Glucose <=> ADP + D-Glucose 6-phosphate (R00299, EC 2.7.1.2). Catalysed by glucokinase: glcK (EUBC25_22030).

Compounds on the reference map, across all species
D-Glucose; D-Glucose 6-phosphate; D-Glucose 1-phosphate; myo-Inositol; Streptomycin; dTDP-4-dehydro-beta-L-rhamnose; 2,4,6/3,5-Pentahydroxycyclohexanone; dTDP-glucose; Streptidine 6-phosphate; Streptomycin 6-phosphate; 1-Amino-1-deoxy-scyllo-inositol; Dihydrostreptomycin 6-phosphate; 1-Amino-1-deoxy-scyllo-inositol 4-phosphate; 1-Guanidino-1-deoxy-scyllo-inositol 4-phosphate; 1D-1-Guanidino-3-amino-1,3-dideoxy-scyllo-inositol; dTDP-L-rhamnose; dTDP-L-dihydrostreptose; 1D-myo-Inositol 3-phosphate; 1-Guanidino-1-deoxy-scyllo-inositol; 1D-1-Guanidino-1-deoxy-3-dehydro-scyllo-inositol; O-(1->4)-alpha-L-Dihydrostreptosyl-streptidine 6-phosphate; NDP-N-methyl-L-glucosamine; N1-Amidinostreptamine 6-phosphate; dTDP-4-oxo-6-deoxy-D-glucose

Modules complete in this genome
- dTDP-L-Rha biosynthesis, Glc-1P => dTDP-L-Rha (M00793)

Related pathways
- Polyketide sugar unit biosynthesis
